One subsystem of EMBL GEMs Siansivirga zeaxanthinifaciens CC SAMT 1, a genome-scale metabolic model of Siansivirga zeaxanthinifaciens CC SAMT 1: 12 reactions and 19 genes.
The model file names no subsystems; reactions are grouped by the subsystem or pathway that their identifiers have in BiGG, VMH, KEGG or MetaCyc, so a group may be only a fragment of its pathway.

1. Alanyl aminopeptidase (cys-gly), EC 3.4.13.18
   Cys-Gly + H2O → L-Cysteine + Glycine  (cytosol)
   Genes: WP_044637287.1 or WP_044637628.1 or WP_044638234.1 or WP_044638692.1

2. Cysteine Desulfhydrase, EC 4.4.1.8
   L-Cysteine + H2O → Hydrogen sulfide + Ammonium + Pyruvate  (cytosol)
   Genes: WP_044637976.1 or WP_044639103.1

3. Cysteine synthase, EC 2.5.1.65
   O-Acetyl-L-serine + Hydrogen sulfide → Acetate + L-Cysteine + H+  (cytosol)
   Genes: WP_044637974.1 or WP_044637987.1

4. Cysteine desulfurase
   L-Cysteine → L-Alanine + Sulfur  (cytosol)
   Genes: WP_044638692.1

5. Cysteine transaminase, EC 2.6.1.3
   2-Oxoglutarate + L-Cysteine ⇌ L-Glutamate + Mercaptopyruvate  (cytosol)
   Genes: WP_044637998.1

6. Sulfate adenyltransferase, EC 2.7.7.4
   ATP + GTP + H2O + Sulfate → Adenosine 5'-phosphosulfate + GDP + Phosphate + Diphosphate  (cytosol)
   Genes: WP_044637043.1 or (WP_044637980.1 and WP_044637981.1)

7. Adenylyl-sulfate kinase, EC 2.7.1.25
   Adenosine 5'-phosphosulfate + ATP → ADP + H+ + 3'-Phosphoadenylyl sulfate  (cytosol)
   Genes: WP_044638517.1 or (WP_044637980.1 and WP_044637981.1)

8. Phosphoadenylyl-sulfate reductase (thioredoxin), EC 1.8.4.8
   3'-Phosphoadenylyl sulfate + Reduced thioredoxin → 2 H+ + Adenosine 3',5'-bisphosphate + Sulfite + Oxidized thioredoxin  (cytosol)
   Genes: WP_044637289.1 or WP_044637979.1 or (WP_044637289.1 and WP_044637979.1) or (WP_044637848.1 and WP_044637979.1)

9. 3',5'-bisphosphate nucleotidase, EC 3.1.3.7
   H2O + Adenosine 3',5'-bisphosphate → AMP + Phosphate  (cytosol)
   Genes: WP_044636973.1 or WP_044639575.1

10. Sulfite reductase  NADPH2, EC 1.8.1.2
   5 H+ + 3 NADPH + Sulfite → 3 H2O + Hydrogen sulfide + 3 NADP+  (cytosol)

11. Serine O-acetyltransferase, EC 2.3.1.30
   Acetyl-CoA + L-Serine ⇌ O-Acetyl-L-serine + CoA  (cytosol)
   Genes: WP_044637986.1

12. O-acetyl-L-serine sulfhydrylase, EC 2.5.1.47
   O-Acetyl-L-serine + Thiosulfate → Acetate + S-Sulfo-L-cysteine  (cytosol)
   Genes: WP_044637987.1

Subsystem: Cysteine Metabolism